A KEGG organism pathway
Organism: Mycobacterium kokjensenii (Prokaryotes > Bacteria > Actinomycetota > Mycolicibacter)
The steps and any description are KEGG's general ones. This genome's genes are matched to them by orthology.
Only part of this genome's gene assignments is listed here.

Reaction sequence 1 (genes listed for only part of it)
(1) L-Methionine => S-Adenosyl-L-methionine. Orthophosphate + Diphosphate + S-Adenosyl-L-methionine <=> ATP + L-Methionine + H2O (R00177, EC 2.5.1.6). Catalysed by S-adenosylmethionine synthetase: metK (MU0083_002152).
(2) S-Adenosyl-L-methionine => S-Adenosyl-L-homocysteine. Reaction R04858.
(3) S-Adenosyl-L-homocysteine => L-Homocysteine. S-Adenosyl-L-homocysteine + H2O <=> Adenosine + L-Homocysteine (R00192, EC 3.13.2.1). Catalysed by adenosylhomocysteinase: ahcY (MU0083_002772).
(4) L-Serine + L-Homocysteine => L-Cystathionine. Reaction R01290.

Further reactions
  Tetrahydrofolate <=> 5,10-Methylenetetrahydrofolate. 5,10-Methylenetetrahydrofolate + Glycine + H2O <=> Tetrahydrofolate + L-Serine (R00945, EC 2.1.2.1). Catalysed by glycine hydroxymethyltransferase: glyA (MU0083_000977).
  5-Methyltetrahydrofolate <=> Tetrahydrofolate. 5-Methyltetrahydrofolate + L-Homocysteine <=> Tetrahydrofolate + L-Methionine (R00946, EC 2.1.1.13). Catalysed by 5-methyltetrahydrofolate--homocysteine methyltransferase: metH (MU0083_001653).
  Tetrahydrofolate <=> 5,10-Methylenetetrahydrofolate. [Protein]-S8-aminomethyldihydrolipoyllysine + Tetrahydrofolate <=> Dihydrolipoylprotein + 5,10-Methylenetetrahydrofolate + Ammonia (R04125, EC 2.1.2.10). Catalysed by glycine cleavage system T protein (aminomethyltransferase): gcvT (MU0083_001522).
  5,10-Methylenetetrahydrofolate <=> Tetrahydrofolate. 5,10-Methylenetetrahydrofolate + dUMP + NADPH + H+ <=> Tetrahydrofolate + dTMP + NADP+ (R06613, EC 2.1.1.148). Catalysed by thymidylate synthase (FAD): thyX (MU0083_002341).
  5,10-Methenyltetrahydrofolate => Folinic acid. Folinic acid <=> 5,10-Methenyltetrahydrofolate + H2O (R02300, EC 2.1.2.10). Catalysed by glycine cleavage system T protein (aminomethyltransferase): gcvT.
  5,10-Methenyltetrahydrofolate => Tetrahydrofolate. 5'-Phosphoribosylglycinamide + 5,10-Methenyltetrahydrofolate + H2O <=> 5'-Phosphoribosyl-N-formylglycinamide + Tetrahydrofolate (R04326, EC 2.1.2.2). Catalysed by phosphoribosylglycinamide formyltransferase 1: purN (MU0083_000848).
  10-Formyltetrahydrofolate => Tetrahydrofolate. 10-Formyltetrahydrofolate + H2O <=> Formate + Tetrahydrofolate (R00944, EC 3.5.1.10). Catalysed by formyltetrahydrofolate deformylase: purU (MU0083_002481).
  10-Formyltetrahydrofolate <=> Tetrahydrofolate. 10-Formyltetrahydrofolate + 5'-Phosphoribosylglycinamide <=> Tetrahydrofolate + 5'-Phosphoribosyl-N-formylglycinamide (R04325, EC 2.1.2.2). Catalysed by phosphoribosylglycinamide formyltransferase 1: purN.
  10-Formyltetrahydrofolate <=> Tetrahydrofolate. 10-Formyltetrahydrofolate + 1-(5'-Phosphoribosyl)-5-amino-4-imidazolecarboxamide <=> Tetrahydrofolate + 1-(5'-Phosphoribosyl)-5-formamido-4-imidazolecarboxamide (R04560, EC 2.1.2.3). Catalysed by phosphoribosylaminoimidazolecarboxamide formyltransferase / IMP cyclohydrolase: purH (MU0083_000849).
  L-Homocysteine => L-Methionine. S-Methyl-L-methionine + L-Homocysteine <=> 2 L-Methionine (R11063, EC 2.1.1.10). Catalysed by homocysteine S-methyltransferase: mmuM (MU0083_001283).

Other genes on the map
  gcvP (MU0083_001820): glycine cleavage system P protein (glycine dehydrogenase) [K00281; EC 1.4.4.2]
  lpdA (MU0083_000398): dihydrolipoyl dehydrogenase [K00382; EC 1.8.1.4]
  gcvH (MU0083_001815): glycine cleavage system H protein [K02437]

This pathway is One carbon pool by folate - Mycobacterium kokjensenii.
KEGG pathway mkk00670
Class: Metabolism > Metabolism of cofactors and vitamins

Modules complete in this genome
  Glycine cleavage system (M00621)
